Clusters of the STRING functional association network
Organism: Streptomyces celluloflavus

Mixed, incl. SMI1 / KNR4 family, and Polyketide cyclase / dehydrase and lipid transport: GCA_000720995_00165, GCA_000720995_01536, GCA_000720995_02072, GCA_000720995_03792, GCA_000720995_07431
Structural constituent of ribosome: GCA_000720995_00465, GCA_000720995_00476, GCA_000720995_01215, GCA_000720995_01877, GCA_000720995_01982, GCA_000720995_02016, GCA_000720995_02017, GCA_000720995_02576, GCA_000720995_02585, GCA_000720995_02586, GCA_000720995_02588, GCA_000720995_02589, GCA_000720995_02793, GCA_000720995_03403, GCA_000720995_03641, GCA_000720995_03642, GCA_000720995_03644, GCA_000720995_03670, GCA_000720995_03693, GCA_000720995_03909, GCA_000720995_03910, GCA_000720995_05001, GCA_000720995_05002, GCA_000720995_05003, GCA_000720995_05016, GCA_000720995_05017, GCA_000720995_05020, GCA_000720995_05021, GCA_000720995_05023, GCA_000720995_05024, GCA_000720995_05025, GCA_000720995_05026, GCA_000720995_05027, GCA_000720995_05031, GCA_000720995_05032, GCA_000720995_05033, GCA_000720995_05034, GCA_000720995_05035, GCA_000720995_05036, GCA_000720995_05041, GCA_000720995_05044, GCA_000720995_05046, GCA_000720995_05051, GCA_000720995_05052, GCA_000720995_05333, GCA_000720995_05337, GCA_000720995_05366, GCA_000720995_06098, GCA_000720995_06101, GCA_000720995_06799, GCA_000720995_07000, GCA_000720995_07001, GCA_000720995_07002, GCA_000720995_07003, GCA_000720995_07005
Mostly uncharacterized, incl. Erythromycin esterase, and Sugar-phosphatase activity: GCA_000720995_00343, GCA_000720995_00942, GCA_000720995_00943, GCA_000720995_03058, GCA_000720995_03786, GCA_000720995_03787, GCA_000720995_03788, GCA_000720995_05169, GCA_000720995_07055, GCA_000720995_07056, GCA_000720995_07057, GCA_000720995_07351
Mixed, incl. malonyl-CoA metabolic process, and Histidine kinase: GCA_000720995_00343, GCA_000720995_03786, GCA_000720995_03787, GCA_000720995_03788, GCA_000720995_05169
Structural constituent of ribosome: GCA_000720995_00465, GCA_000720995_00476, GCA_000720995_01215, GCA_000720995_01877, GCA_000720995_01982, GCA_000720995_02016, GCA_000720995_02017, GCA_000720995_02576, GCA_000720995_02585, GCA_000720995_02586, GCA_000720995_02588, GCA_000720995_02589, GCA_000720995_02793, GCA_000720995_03403, GCA_000720995_03641, GCA_000720995_03642, GCA_000720995_03644, GCA_000720995_03670, GCA_000720995_03693, GCA_000720995_03909, GCA_000720995_03910, GCA_000720995_05002, GCA_000720995_05016, GCA_000720995_05017, GCA_000720995_05020, GCA_000720995_05021, GCA_000720995_05023, GCA_000720995_05024, GCA_000720995_05025, GCA_000720995_05026, GCA_000720995_05027, GCA_000720995_05031, GCA_000720995_05032, GCA_000720995_05033, GCA_000720995_05034, GCA_000720995_05035, GCA_000720995_05036, GCA_000720995_05041, GCA_000720995_05044, GCA_000720995_05046, GCA_000720995_05052, GCA_000720995_05333, GCA_000720995_05337, GCA_000720995_05366, GCA_000720995_06098, GCA_000720995_06799, GCA_000720995_07000, GCA_000720995_07005
Structural constituent of ribosome: GCA_000720995_01215, GCA_000720995_01877, GCA_000720995_01982, GCA_000720995_02016, GCA_000720995_02017, GCA_000720995_02576, GCA_000720995_02585, GCA_000720995_02586, GCA_000720995_02588, GCA_000720995_02589, GCA_000720995_02793, GCA_000720995_03403, GCA_000720995_03641, GCA_000720995_03644, GCA_000720995_03670, GCA_000720995_03909, GCA_000720995_03910, GCA_000720995_05002, GCA_000720995_05017, GCA_000720995_05020, GCA_000720995_05024, GCA_000720995_05025, GCA_000720995_05027, GCA_000720995_05031, GCA_000720995_05032, GCA_000720995_05033, GCA_000720995_05035, GCA_000720995_05036, GCA_000720995_05041, GCA_000720995_05044, GCA_000720995_05046, GCA_000720995_05333, GCA_000720995_05337, GCA_000720995_05366, GCA_000720995_06098, GCA_000720995_06799, GCA_000720995_07000, GCA_000720995_07005
Mixed, incl. Histone methylation: GCA_000720995_01452, GCA_000720995_01453, GCA_000720995_01454, GCA_000720995_01455, GCA_000720995_01456
Structural constituent of ribosome: GCA_000720995_01215, GCA_000720995_02016, GCA_000720995_02585, GCA_000720995_02586, GCA_000720995_02588, GCA_000720995_02589, GCA_000720995_03641, GCA_000720995_03644, GCA_000720995_05002, GCA_000720995_05017, GCA_000720995_05020, GCA_000720995_05027, GCA_000720995_05031, GCA_000720995_05044, GCA_000720995_05333, GCA_000720995_05337, GCA_000720995_06098, GCA_000720995_06799, GCA_000720995_07000, GCA_000720995_07005
Mostly uncharacterized, incl. Acylglycerol O-acyltransferase activity, and AAA domain: GCA_000720995_01667, GCA_000720995_04499, GCA_000720995_04500, GCA_000720995_04577, GCA_000720995_04578, GCA_000720995_04579, GCA_000720995_04580, GCA_000720995_04583, GCA_000720995_05651, GCA_000720995_05652, GCA_000720995_06884
Mixed, incl. Acylglycerol O-acyltransferase activity, and Protein of unknown function (DUF2637): GCA_000720995_04499, GCA_000720995_04500, GCA_000720995_04583, GCA_000720995_05651, GCA_000720995_05652, GCA_000720995_06884
Small ribosomal subunit, and Translation regulation: GCA_000720995_01215, GCA_000720995_02586, GCA_000720995_03644, GCA_000720995_05002, GCA_000720995_05017, GCA_000720995_05027, GCA_000720995_05031, GCA_000720995_05044, GCA_000720995_05337, GCA_000720995_06799, GCA_000720995_07000, GCA_000720995_07005
Mixed, incl. AAA domain, and Pigment binding: GCA_000720995_01667, GCA_000720995_04577, GCA_000720995_04578, GCA_000720995_04579, GCA_000720995_04580
Small ribosomal subunit: GCA_000720995_03644, GCA_000720995_05002, GCA_000720995_05337, GCA_000720995_06799, GCA_000720995_07000, GCA_000720995_07005
Mostly uncharacterized, incl. DNA modification, and DNA geometric change: GCA_000720995_00117, GCA_000720995_00168, GCA_000720995_00354, GCA_000720995_00355, GCA_000720995_00356, GCA_000720995_00357, GCA_000720995_00520, GCA_000720995_00521, GCA_000720995_00859, GCA_000720995_00984, GCA_000720995_01200, GCA_000720995_01799, GCA_000720995_01800, GCA_000720995_01801, GCA_000720995_01802, GCA_000720995_01803, GCA_000720995_01804, GCA_000720995_01805, GCA_000720995_01806, GCA_000720995_01807, GCA_000720995_02494, GCA_000720995_02495, GCA_000720995_02496, GCA_000720995_02497, GCA_000720995_02498, GCA_000720995_03096, GCA_000720995_03420, GCA_000720995_03421, GCA_000720995_03422, GCA_000720995_03423, GCA_000720995_04275, GCA_000720995_04276, GCA_000720995_04277, GCA_000720995_04278, GCA_000720995_04279, GCA_000720995_04362, GCA_000720995_04363, GCA_000720995_04462, GCA_000720995_04463, GCA_000720995_04464, GCA_000720995_04465, GCA_000720995_04749, GCA_000720995_04948, GCA_000720995_04949, GCA_000720995_05463, GCA_000720995_05582, GCA_000720995_06032, GCA_000720995_06646, GCA_000720995_06921, GCA_000720995_06922, GCA_000720995_06923, GCA_000720995_07101, GCA_000720995_07368
Mostly uncharacterized, incl. DNA modification, and DNA geometric change: GCA_000720995_00117, GCA_000720995_00168, GCA_000720995_00859, GCA_000720995_00984, GCA_000720995_01200, GCA_000720995_01799, GCA_000720995_01800, GCA_000720995_01801, GCA_000720995_01802, GCA_000720995_01803, GCA_000720995_01804, GCA_000720995_01805, GCA_000720995_01806, GCA_000720995_01807, GCA_000720995_02494, GCA_000720995_02495, GCA_000720995_02496, GCA_000720995_02497, GCA_000720995_02498, GCA_000720995_03096, GCA_000720995_03420, GCA_000720995_03421, GCA_000720995_03422, GCA_000720995_03423, GCA_000720995_04275, GCA_000720995_04276, GCA_000720995_04277, GCA_000720995_04278, GCA_000720995_04279, GCA_000720995_04462, GCA_000720995_04463, GCA_000720995_04464, GCA_000720995_04465, GCA_000720995_04749, GCA_000720995_04948, GCA_000720995_04949, GCA_000720995_05463, GCA_000720995_05582, GCA_000720995_06032, GCA_000720995_06646, GCA_000720995_06921, GCA_000720995_06922, GCA_000720995_06923, GCA_000720995_07101, GCA_000720995_07368
Mostly uncharacterized, incl. Peptidyl-arginine modification, and Homoserine kinase activity: GCA_000720995_00117, GCA_000720995_00168, GCA_000720995_00984, GCA_000720995_01200, GCA_000720995_02494, GCA_000720995_02495, GCA_000720995_02496, GCA_000720995_02497, GCA_000720995_02498, GCA_000720995_03096, GCA_000720995_03420, GCA_000720995_03421, GCA_000720995_03422, GCA_000720995_03423, GCA_000720995_04275, GCA_000720995_04276, GCA_000720995_04277, GCA_000720995_04278, GCA_000720995_04279, GCA_000720995_04462, GCA_000720995_04463, GCA_000720995_04464, GCA_000720995_04465, GCA_000720995_04749, GCA_000720995_04948, GCA_000720995_04949, GCA_000720995_05463, GCA_000720995_05582, GCA_000720995_06032, GCA_000720995_06646, GCA_000720995_06921, GCA_000720995_06922, GCA_000720995_06923, GCA_000720995_07368
Mostly uncharacterized, incl. Peptidyl-arginine modification, and Homoserine kinase activity: GCA_000720995_00117, GCA_000720995_00984, GCA_000720995_01200, GCA_000720995_03096, GCA_000720995_03420, GCA_000720995_03421, GCA_000720995_03422, GCA_000720995_03423, GCA_000720995_04275, GCA_000720995_04276, GCA_000720995_04277, GCA_000720995_04278, GCA_000720995_04279, GCA_000720995_04462, GCA_000720995_04463, GCA_000720995_04464, GCA_000720995_04465, GCA_000720995_04749, GCA_000720995_04948, GCA_000720995_04949, GCA_000720995_05463, GCA_000720995_05582, GCA_000720995_06032, GCA_000720995_06646
Mostly uncharacterized, incl. VanZ like family , and Peptidyl-arginine modification: GCA_000720995_00117, GCA_000720995_00984, GCA_000720995_01200, GCA_000720995_04275, GCA_000720995_04276, GCA_000720995_04277, GCA_000720995_04278, GCA_000720995_04279, GCA_000720995_04749, GCA_000720995_04948, GCA_000720995_04949, GCA_000720995_05463, GCA_000720995_05582, GCA_000720995_06032, GCA_000720995_06646
Mixed, incl. VanZ like family , and Thylakoid: GCA_000720995_00117, GCA_000720995_01200, GCA_000720995_04749, GCA_000720995_05463, GCA_000720995_05582, GCA_000720995_06646
Mixed, incl. Peptidyl-arginine modification, and Homoserine kinase activity: GCA_000720995_04275, GCA_000720995_04276, GCA_000720995_04277, GCA_000720995_04278, GCA_000720995_04279
Mixed, incl. Domain of unknown function (DUF4190), and DNA methylation on adenine: GCA_000720995_03096, GCA_000720995_03420, GCA_000720995_03421, GCA_000720995_03422, GCA_000720995_03423
Mixed, incl. HNH nucleases, and SnoaL-like domain: GCA_000720995_00168, GCA_000720995_02494, GCA_000720995_02495, GCA_000720995_02496, GCA_000720995_02497, GCA_000720995_02498, GCA_000720995_06921, GCA_000720995_06922, GCA_000720995_06923, GCA_000720995_07368
Mixed, incl. HNH nucleases, and SnoaL-like domain: GCA_000720995_00168, GCA_000720995_06921, GCA_000720995_06922, GCA_000720995_06923, GCA_000720995_07368
Mixed, incl. N-acetyltransferase activity: GCA_000720995_02494, GCA_000720995_02495, GCA_000720995_02496, GCA_000720995_02497, GCA_000720995_02498
Mixed, incl. Nuclease-related domain, and Nucleotide-excision repair: GCA_000720995_01801, GCA_000720995_01802, GCA_000720995_01803, GCA_000720995_01804, GCA_000720995_01805, GCA_000720995_01806, GCA_000720995_01807
Mixed, incl. Queuosine metabolic process, and Hydroxyacylglutathione hydrolase activity: GCA_000720995_00354, GCA_000720995_00355, GCA_000720995_00356, GCA_000720995_00357, GCA_000720995_00520, GCA_000720995_00521, GCA_000720995_04362, GCA_000720995_04363
Mixed, incl. Ribosomal protein S4/S9 N-terminal domain, and Translation regulation: GCA_000720995_01215, GCA_000720995_02586, GCA_000720995_05017, GCA_000720995_05027, GCA_000720995_05031, GCA_000720995_05044
Mostly uncharacterized, incl. Pyridoxamine 5-phosphate oxidase, and Transposition: GCA_000720995_00055, GCA_000720995_00587, GCA_000720995_00588, GCA_000720995_00589, GCA_000720995_00591, GCA_000720995_00875, GCA_000720995_01751, GCA_000720995_01898, GCA_000720995_02492, GCA_000720995_02493, GCA_000720995_03036, GCA_000720995_03346, GCA_000720995_04091, GCA_000720995_04373, GCA_000720995_04374, GCA_000720995_04375, GCA_000720995_04377, GCA_000720995_04378, GCA_000720995_04443, GCA_000720995_04444, GCA_000720995_06667, GCA_000720995_07274
Mostly uncharacterized, incl. Transposition, and Inhibition of nitric oxide production: GCA_000720995_00055, GCA_000720995_00875, GCA_000720995_01751, GCA_000720995_01898, GCA_000720995_02492, GCA_000720995_02493, GCA_000720995_03036, GCA_000720995_03346, GCA_000720995_04091, GCA_000720995_04443, GCA_000720995_04444, GCA_000720995_06667, GCA_000720995_07274
Mixed, incl. AAA domain, and Prolyl oligopeptidase family: GCA_000720995_00055, GCA_000720995_00875, GCA_000720995_01751, GCA_000720995_03036, GCA_000720995_04091
Mixed, incl. Inhibition of nitric oxide production, and Cation efflux family: GCA_000720995_01898, GCA_000720995_03346, GCA_000720995_04443, GCA_000720995_04444, GCA_000720995_06667, GCA_000720995_07274
Mixed, incl. Pyridoxamine 5-phosphate oxidase, and Bacterial chemotaxis: GCA_000720995_04373, GCA_000720995_04374, GCA_000720995_04375, GCA_000720995_04377, GCA_000720995_04378
Mostly uncharacterized, incl. Penicillin and cephalosporin biosynthesis, and Helix_turn_helix, Arsenical Resistance Operon Repressor: GCA_000720995_00307, GCA_000720995_00308, GCA_000720995_00309, GCA_000720995_00310, GCA_000720995_00311, GCA_000720995_00312, GCA_000720995_00365, GCA_000720995_00592, GCA_000720995_00853, GCA_000720995_00854, GCA_000720995_00962, GCA_000720995_01430, GCA_000720995_01541, GCA_000720995_01542, GCA_000720995_02614, GCA_000720995_02635, GCA_000720995_02902, GCA_000720995_03165, GCA_000720995_03360, GCA_000720995_03361, GCA_000720995_04079, GCA_000720995_04080, GCA_000720995_04481, GCA_000720995_04569, GCA_000720995_04570, GCA_000720995_05470, GCA_000720995_05471, GCA_000720995_05611, GCA_000720995_06607, GCA_000720995_07320, GCA_000720995_07321
Mixed, incl. Penicillin and cephalosporin biosynthesis, and Domain of unknown function (DUF4328): GCA_000720995_00365, GCA_000720995_00592, GCA_000720995_00853, GCA_000720995_00854, GCA_000720995_00962, GCA_000720995_01541, GCA_000720995_01542, GCA_000720995_02614, GCA_000720995_02635, GCA_000720995_02902, GCA_000720995_03360, GCA_000720995_03361, GCA_000720995_04079, GCA_000720995_04080, GCA_000720995_04481, GCA_000720995_04569, GCA_000720995_04570, GCA_000720995_06607
Mostly uncharacterized, incl. Domain of unknown function (DUF4328), and LysE type translocator: GCA_000720995_00365, GCA_000720995_00592, GCA_000720995_00962, GCA_000720995_01541, GCA_000720995_01542, GCA_000720995_02902, GCA_000720995_04079, GCA_000720995_04080, GCA_000720995_04569, GCA_000720995_04570, GCA_000720995_06607
Mixed, incl. Leucine carboxyl methyltransferase, and Helix_turn_helix, Arsenical Resistance Operon Repressor: GCA_000720995_00365, GCA_000720995_00592, GCA_000720995_01541, GCA_000720995_04079, GCA_000720995_04080
Beta-lactamase enzyme family, and Acyl-coenzyme A:6-aminopenicillanic acid acyl-transferase: GCA_000720995_00853, GCA_000720995_00854, GCA_000720995_02614, GCA_000720995_02635, GCA_000720995_04481
Mostly uncharacterized, incl. dephospho-CoA kinase activity, and Thioredoxin: GCA_000720995_00307, GCA_000720995_00308, GCA_000720995_00309, GCA_000720995_00310, GCA_000720995_00311, GCA_000720995_00312, GCA_000720995_01430, GCA_000720995_03165, GCA_000720995_05470, GCA_000720995_05471, GCA_000720995_05611, GCA_000720995_07320, GCA_000720995_07321
Mixed, incl. dephospho-CoA kinase activity, and Thioredoxin: GCA_000720995_00307, GCA_000720995_00308, GCA_000720995_00309, GCA_000720995_00310, GCA_000720995_00311, GCA_000720995_00312, GCA_000720995_03165
Mixed, incl. Toluene degradation, and Extracellular polysaccharide metabolic process: GCA_000720995_01430, GCA_000720995_05470, GCA_000720995_05471, GCA_000720995_05611, GCA_000720995_07320, GCA_000720995_07321
